Pathway: Phenylalanine metabolism - Pseudohalocynthiibacter aestuariivivens
KEGG pathway paed00360
Organism: Pseudohalocynthiibacter aestuariivivens (Prokaryotes > Bacteria > Alphaproteobacteria > Pseudohalocynthiibacter)
The steps and any description are KEGG's general ones. This genome's genes are matched to them by orthology.
Class: Metabolism > Amino acid metabolism

## Reactions
trans-Cinnamate => cis-3-(3-Carboxyethenyl)-3,5-cyclohexadiene-1,2-diol. trans-Cinnamate + Oxygen + NADH + H+ <=> cis-3-(3-Carboxyethenyl)-3,5-cyclohexadiene-1,2-diol + NAD+ (R06783, EC 1.14.12.19). Catalysed by 3-phenylpropionate/trans-cinnamate dioxygenase ferredoxin reductase component: G5B38_14615.
trans-3-Hydroxycinnamate => trans-2,3-Dihydroxycinnamate. trans-3-Hydroxycinnamate + Oxygen + NADH + H+ <=> trans-2,3-Dihydroxycinnamate + H2O + NAD+ (R06787, EC 1.14.13.127). Catalysed by 3-(3-hydroxy-phenyl)propionate hydroxylase: G5B38_21880.
Phenylacetyl-CoA => 2-(1,2-Epoxy-1,2-dihydrophenyl)acetyl-CoA. Phenylacetyl-CoA + Oxygen + NADPH + H+ <=> 2-(1,2-Epoxy-1,2-dihydrophenyl)acetyl-CoA + H2O + NADP+ (R09838, EC 1.14.13.149). Catalysed by ring-1,2-phenylacetyl-CoA epoxidase subunit PaaE: G5B38_03080.
2-(1,2-Epoxy-1,2-dihydrophenyl)acetyl-CoA <=> 2-Oxepin-2(3H)-ylideneacetyl-CoA (R09837, EC 5.3.3.18). Catalysed by 2-(1,2-epoxy-1,2-dihydrophenyl)acetyl-CoA isomerase: G5B38_00740.
3-Oxo-5,6-dehydrosuberyl-CoA => 5-Carboxy-2-pentenoyl-CoA. 3-Oxo-5,6-dehydrosuberyl-CoA + CoA <=> 5-Carboxy-2-pentenoyl-CoA + Acetyl-CoA (R09839, EC 2.3.1.223). Catalysed by 2-(1,2-epoxy-1,2-dihydrophenyl)acetyl-CoA isomerase: G5B38_00740.
(3S)-3-Hydroxyadipyl-CoA => 3-Oxoadipyl-CoA. (3S)-3-Hydroxyadipyl-CoA + NAD+ <=> 3-Oxoadipyl-CoA + NADH + H+ (R06941, EC 1.1.1.157). Catalysed by 3-hydroxybutyryl-CoA dehydrogenase: G5B38_16475.
3-(3-Hydroxyphenyl)propanoic acid => 3-(2,3-Dihydroxyphenyl)propanoate. 3-(3-Hydroxyphenyl)propanoic acid + Oxygen + NADH + H+ <=> 3-(2,3-Dihydroxyphenyl)propanoate + H2O + NAD+ (R06786, EC 1.14.13.127). Catalysed by 3-(3-hydroxy-phenyl)propionate hydroxylase: G5B38_21880.
Phenylpropanoate => cis-3-(Carboxy-ethyl)-3,5-cyclo-hexadiene-1,2-diol. Phenylpropanoate + Oxygen + NADH + H+ <=> cis-3-(Carboxy-ethyl)-3,5-cyclo-hexadiene-1,2-diol + NAD+ (R06782, EC 1.14.12.19). Catalysed by 3-phenylpropionate/trans-cinnamate dioxygenase ferredoxin reductase component: G5B38_14615.
Phenylpyruvate <=> L-Phenylalanine. L-Phenylalanine + 2-Oxoglutarate <=> Phenylpyruvate + L-Glutamate (R00694, EC 2.6.1.1, 2.6.1.9). Catalysed by aspartate aminotransferase: G5B38_06210, G5B38_07140, G5B38_15690; aspartate aminotransferase: G5B38_14325; histidinol-phosphate aminotransferase: G5B38_07435, G5B38_08100, G5B38_15275, G5B38_20835, G5B38_21370.
D-Phenylalanine => Phenylpyruvate. D-Phenylalanine + H2O + Quinone <=> Phenylpyruvate + Ammonia + Hydroquinone (R01374, EC 1.4.5.1). Catalysed by D-amino-acid dehydrogenase: G5B38_16150.
Phenylpyruvate => 2-Hydroxyphenylacetate. Phenylpyruvate + Oxygen <=> 2-Hydroxyphenylacetate + CO2 (R01372, EC 1.13.11.27). Catalysed by 4-hydroxyphenylpyruvate dioxygenase: hppD (G5B38_18100).
Phenylacetaldehyde <=> Phenylacetic acid. Phenylacetaldehyde + NAD+ + H2O <=> Phenylacetic acid + NADH + H+ (R02536, EC 1.2.1.39). Catalysed by phenylacetaldehyde dehydrogenase: G5B38_06495, G5B38_06525.
D-Phenylalanine <=> Phenylpyruvate. D-Phenylalanine + 2-Oxoglutarate <=> Phenylpyruvate + D-Glutamate (R01582, EC 2.6.1.21). Catalysed by D-alanine transaminase: G5B38_14225.
2-Phenylacetamide => Phenylacetic acid. 2-Phenylacetamide + H2O <=> Phenylacetic acid + Ammonia (R02540, EC 3.5.1.4). Catalysed by amidase: G5B38_04055, G5B38_09410.
L-Phenylalanine => 2-Phenylacetamide. L-Phenylalanine + Oxygen <=> 2-Phenylacetamide + CO2 (R00698, EC 1.11.1.21). Catalysed by catalase-peroxidase: katG (G5B38_02010).
Phenethylamine <=> Phenylacetaldehyde. Phenethylamine + Oxygen + H2O <=> Phenylacetaldehyde + Ammonia + Hydrogen peroxide (R02613, EC 1.4.3.4). Catalysed by monoamine oxidase: G5B38_09025.
